EMBL GEMs Halomonas halocynthiae DSM 14573: Nitrogen metabolism
Organism: Halomonas halocynthiae DSM 14573
5 reactions and 3 genes.
The model file names no subsystems; reactions are grouped by the subsystem or pathway that their identifiers have in BiGG, VMH, KEGG or MetaCyc, so a group may be only a fragment of its pathway.

1. Allantoinase (ALLTN), EC 3.5.2.5
   Allantoin + H2O -> Allantoate + H+  (cytosol)
   Genes: WP_027967379.1

2. Cyanate aminohydrolase (CYNTAH), EC 4.2.1.104
   Cyanate + 3 H+ + Bicarbonate -> 2 CO2 + Ammonium  (cytosol)

3. GLYCL 2 (GLYCL_2), EC 2.1.2.10
   CO2 + 5,10-Methylenetetrahydrofolate + NADH + Ammonium -> Glycine + NAD+ + 5,6,7,8-Tetrahydrofolate  (cytosol)
   Genes: WP_027966926.1

4. Tyramine:oxygen oxidoreductase(deaminating)(flavin-containing) (periplasm) (TYROXDApp), EC 1.4.99.4
   H2O + O2 + Tyramine -> 4-Hydroxyphenylacetaldehyde + Hydrogen peroxide + Ammonium  (periplasm)

5. Ureidoglycolate hydrolase (UGLYCH), EC 3.5.3.19
   2 H+ + H2O + (-)-Ureidoglycolate -> CO2 + Glyoxylate + 2 Ammonium  (cytosol)
   Genes: WP_027967380.1

Genes: WP_027967379.1, WP_027966926.1, WP_027967380.1